EMBL GEMs Effusibacillus pohliae DSM 22757: Sulfur metabolism
Organism: Effusibacillus pohliae DSM 22757
3 reactions and 2 genes.
The model file names no subsystems; reactions are grouped by the subsystem or pathway that their identifiers have in BiGG, VMH, KEGG or MetaCyc, so a group may be only a fragment of its pathway.

- Adenosine 5'-phosphosulfate + Reduced thioredoxin -> AMP + 2 H+ + Sulfite + Oxidized thioredoxin in the cytosol. Adenosine 5'-phosphosulfate reductase; (EC 1.8.4.10), encoded by WP_018131484.1.
- Reduced FMN + O2 + Taurine -> Aminoacetaldehyde + FMN + H+ + H2O + Sulfite in the cytosol. FMNH2 dependent monooxygenase, encoded by WP_018130623.1.
- Aminoacetaldehyde + H2O + NAD+ -> Glycine + 2 H+ + NADH in the cytosol. Aminoacetaldehyde oxidation, no gene assigned.